# Two-component system - Brevibacterium flavum
KEGG pathway bfv02020
Organism: Brevibacterium flavum (Prokaryotes > Bacteria > Actinomycetota > Corynebacterium)
Derived from the reference map by orthology, which does not show that the pathway is active here.
Class: Environmental Information Processing > Signal transduction

Interactions and regulation (reference wiring, genes placed by orthology):
  Orthophosphate is linked to C628_02425 [senX3] (relation type not given).
  C628_02425 [senX3] activates C628_02430 [regX3] by phosphorylation.
  C628_02430 [regX3] induces expression of C628_11885 [ALP], C628_12730 [pstS] and C628_02425 [senX3].
  C628_05230 [desK] activates C628_05235 [desR] by phosphorylation.
  C628_04830 [mprB] activates C628_04825 [mprA] by phosphorylation.
  C628_04825 [mprA] induces expression of C628_04835 [pepD].
  C628_04200 [mtrB] activates C628_04195 [mtrA] by phosphorylation.
  C628_04195 [mtrA] induces expression of dnaA.
  glnD activates C628_09945 [glnB].

Genes:
  C628_11885: alkaline phosphatase [K01077; EC 3.1.3.1]
  C628_10940: phosphodiesterase/alkaline phosphatase D [K01113; EC 3.1.3.1]
  C628_02425: hypothetical protein [K07768; EC 2.7.13.3]
  C628_02430: two component response regulator [K07776]
  C628_12730: hypothetical protein [K02040]
  C628_13980: hypothetical protein [K07793]
  C628_13985: hypothetical protein [K07794]
  C628_13990: hypothetical protein [K07795]
  C628_08585: cytochrome aa3 controlling protein [K02259; EC 1.17.99.9]
  C628_04830: hypothetical protein [K07653; EC 2.7.13.3]
  C628_04825: hypothetical protein [K07669]
  C628_04835: trypsin-like serine protease [K08372; EC 3.4.21.-]
  C628_04200: hypothetical protein [K07654; EC 2.7.13.3]
  C628_04195: response regulator [K07670]
  dnaA (C628_00005): chromosomal replication initiation protein [K02313]
  C628_04770: citryl-COA lyase BETA subunit-like protein [K01644; EC 4.1.3.34]
  C628_15180: malic enzyme [K00027; EC 1.1.1.38]
  narZ (C628_06420): nitrate reductase Z subunit alpha [K00370; EC 1.7.5.1, 1.7.99.-]
  narY (C628_06415): nitrate reductase Z subunit beta [K00371; EC 1.7.5.1, 1.7.99.-]
  C628_06405: Nitrate reductase gamma subunit [K00374; EC 1.7.5.1, 1.7.99.-]
  C628_06410: nitrate reductase delta chain [K00373]
  C628_05230: hypothetical protein [K07778; EC 2.7.13.3]
  C628_05235: hypothetical protein [K07693]
  C628_01705: secretion ATPase [K02283; EC 7.4.2.8]
  C628_01710: membrane protein [K12510]
  C628_01715: hypothetical protein [K12511]
  glnD (C628_09940): PII uridylyl-transferase [K00990; EC 2.7.7.59]
  C628_09945: nitrogen regulatory protein PII [K04751]
  C628_10685: glutamine synthetase [K01915; EC 6.3.1.2]
  C628_10750: glutamine synthase [K01915; EC 6.3.1.2]
  C628_11590: acetyl-CoA acetyltransferase [K00626; EC 2.3.1.9]
  C628_12835: Na+/H+-dicarboxylate symporter [K11103]
  C628_11330: hypothetical protein [K11689]
  C628_11215: hypothetical protein [K11690]
  C628_11325: hypothetical protein [K11690]
  C628_01650: hypothetical protein [K10914]
  C628_12065: glutaminase [K01425; EC 3.5.1.2]
  C628_06220: cytochrome D ubiquinol oxidase subunit I [K00425; EC 7.1.1.7]
  C628_06215: cytochrome D terminal oxidase polypeptide subunit [K00426; EC 7.1.1.7]
  C628_10820: hypothetical protein [K25307; EC 3.1.3.48]
  C628_02055: UDP-N-acetylglucosamine 2-epimerase [K01791; EC 5.1.3.14]
  C628_02140: UDP-N-acetyl-D-mannosaminuronic acid dehydrogenase [K02472; EC 1.1.1.336]
